MapMan bin: Solute transport > carrier-mediated transport > APC superfamily > NCS-2 family > solute transporter (NAT)
Species: Pisum sativum
Database: MapMan bin assignment (PLAZA 5.0)
Identifier: 24.2.3.3.2
Parent bin: Solute transport > carrier-mediated transport > APC superfamily > NCS-2 family

Genes assigned to this bin (15):
Psat1g196720 Psat2g154480 Psat5g255640 Psat5g113960 Psat4g125520 Psat7g191080 Psat0s1428g0040 Psat6g213680 Psat2g085080 Psat7g070400 Psat4g057400 Psat6g011360 Psat5g037920 Psat3g041480 Psat2g110920
